L-lysine biosynthesis via DAP pathway in Gordonibacter urolithinfaciens

Class: Amino-acid biosynthesis. Proteins placed by automatic annotation (unreviewed entries).

Sub-pathway: (S)-tetrahydrodipicolinate from L-aspartate
Step 1 of 4: aspartate kinase (EC 2.7.2.4). Genes: GO738_01075 (A0A1Y4G5Z9)
  L-aspartate + ATP = 4-phospho-L-aspartate + ADP [RHEA:23776]
Step 2 of 4: aspartate-semialdehyde dehydrogenase (EC 1.2.1.11). Genes: asd (GO738_01080, A0A6N8IDU4)
  L-aspartate 4-semialdehyde + phosphate + NADP(+) = 4-phospho-L-aspartate + NADPH + H(+) [RHEA:24284]
Step 3 of 4: 4-hydroxy-tetrahydrodipicolinate synthase (EC 4.3.3.7). Genes: dapA (GO738_04245, A0A1Y4G5K7)
  L-aspartate 4-semialdehyde + pyruvate = (2S,4S)-4-hydroxy-2,3,4,5-tetrahydrodipicolinate + H2O + H(+) [RHEA:34171]
Step 4 of 4: 4-hydroxy-tetrahydrodipicolinate reductase (EC 1.17.1.8). Genes: dapB (GO738_00680, A0A6N8IDF8), dapB (GO738_04240, A0A6N8IGQ3)
  (S)-2,3,4,5-tetrahydrodipicolinate + NADP(+) + H2O = (2S,4S)-4-hydroxy-2,3,4,5-tetrahydrodipicolinate + NADPH + H(+) [RHEA:35331]
  (S)-2,3,4,5-tetrahydrodipicolinate + NAD(+) + H2O = (2S,4S)-4-hydroxy-2,3,4,5-tetrahydrodipicolinate + NADH + H(+) [RHEA:35323]

Sub-pathway: DL-2,6-diaminopimelate from (S)-tetrahydrodipicolinate
Step 1 of 1: diaminopimelate dehydrogenase (EC 1.4.1.16). Genes: GO738_07715 (A0A6N8IKA5)
  meso-2,6-diaminopimelate + NADP(+) + H2O = (S)-2-amino-6-oxoheptanedioate + NH4(+) + NADPH + H(+) [RHEA:13561]

Sub-pathway: L-lysine from DL-2,6-diaminopimelate
Step 1 of 1: diaminopimelate decarboxylase (EC 4.1.1.20). Genes: lysA (GO738_00190, A0A6N8IEA7)
  meso-2,6-diaminopimelate + H(+) = L-lysine + CO2 [RHEA:15101]
